Fatty acid biosynthesis in Mangrovimonas spongiae

Class: Lipid metabolism. Proteins placed by automatic annotation (unreviewed entries).

Member: beta-ketoacyl-[acyl-carrier-protein] synthase III (EC 2.3.1.180). Genes: fabH (EJA19_06225, A0A428K2D1), fabH (EJA19_01510, A0A428K565)
  malonyl-[ACP] + acetyl-CoA + H(+) = 3-oxobutanoyl-[ACP] + CO2 + CoA [RHEA:12080]
Member: 3-oxoacyl-[acyl-carrier-protein] reductase (EC 1.1.1.100). Genes: fabG (EJA19_11590, A0A428JX30)
  a (3R)-hydroxyacyl-[ACP] + NADP(+) = a 3-oxoacyl-[ACP] + NADPH + H(+) [RHEA:17397]
Member: beta-ketoacyl-[acyl-carrier-protein] synthase I (EC 2.3.1.41); beta-ketoacyl-[acyl-carrier-protein] synthase II (EC 2.3.1.179). Genes: fabF (EJA19_01730, A0A428K5C9)
  a fatty acyl-[ACP] + malonyl-[ACP] + H(+) = a 3-oxoacyl-[ACP] + holo-[ACP] + CO2 [RHEA:22836]
  (9Z)-hexadecenoyl-[ACP] + malonyl-[ACP] + H(+) = 3-oxo-(11Z)-octadecenoyl-[ACP] + holo-[ACP] + CO2 [RHEA:55040]
Other members. Genes: acpP (EJA19_01725, A0A3R9PME2), acpP (EJA19_00405, A0A428K4N4), accB (EJA19_01515, A0A428K596)
